Pathway: Butanoate metabolism - Pseudarthrobacter oxydans
KEGG pathway pok00650
Organism: Pseudarthrobacter oxydans (Prokaryotes > Bacteria > Actinomycetota > Pseudarthrobacter)
Projected from a reference pathway through KEGG orthologs, so not all of it need apply to this organism.
Class: Metabolism > Carbohydrate metabolism

[GABA (gamma-Aminobutyrate) shunt (module M00027, partly present)]
1) L-Glutamate => 4-Aminobutanoate. Reaction R00261. No gene is listed for this step.
2) 4-Aminobutanoate <=> Succinate semialdehyde. 4-Aminobutanoate + 2-Oxoglutarate <=> Succinate semialdehyde + L-Glutamate (R01648, EC 2.6.1.19). Catalysed by 4-aminobutyrate aminotransferase: SMD14_00225, SMD14_00265; 4-aminobutyrate aminotransferase / (S)-3-amino-2-methylpropionate transaminase / 5-aminovalerate transaminase: gabT (SMD14_15105).
3) Succinate semialdehyde => Succinate. Succinate semialdehyde + NAD+ + H2O <=> Succinate + NADH + H+ (R00713, EC 1.2.1.16). Catalysed by succinate-semialdehyde dehydrogenase / glutarate-semialdehyde dehydrogenase: SMD14_00215, SMD14_00385, SMD14_04615, SMD14_06440. Alternatively: Succinate semialdehyde + NADP+ + H2O <=> Succinate + NADPH + H+ (R00714, EC 1.2.1.16, 1.2.1.79). Catalysed by succinate-semialdehyde dehydrogenase / glutarate-semialdehyde dehydrogenase: SMD14_00215, SMD14_00385, SMD14_04615, SMD14_06440.

[Ketone body biosynthesis, acetyl-CoA => acetoacetate/3-hydroxybutyrate/acetone (module M00088, partly present)]
1) Acetyl-CoA <=> Acetoacetyl-CoA. 2 Acetyl-CoA <=> CoA + Acetoacetyl-CoA (R00238, EC 2.3.1.9). Catalysed by acetyl-CoA C-acetyltransferase: SMD14_02740, SMD14_09905, SMD14_10060, SMD14_14575.
2) Acetoacetyl-CoA + Acetyl-CoA => (S)-3-Hydroxy-3-methylglutaryl-CoA. Reaction R01978. No gene is listed for this step.
3) (S)-3-Hydroxy-3-methylglutaryl-CoA => Acetoacetate + Acetyl-CoA. (S)-3-Hydroxy-3-methylglutaryl-CoA <=> Acetyl-CoA + Acetoacetate (R01360, EC 4.1.3.4). Catalysed by hydroxymethylglutaryl-CoA lyase: SMD14_09360.
4) Acetoacetate <=> (R)-3-Hydroxybutanoate. (R)-3-Hydroxybutanoate + NAD+ <=> Acetoacetate + NADH + H+ (R01361, EC 1.1.1.30). Catalysed by 3-hydroxybutyrate dehydrogenase: SMD14_02420.
5) From the product of step 3: Acetoacetate => Acetone. Reaction R01366. No gene is listed for this step.

[Further reactions]
* Acetoacetate <=> Acetoacetyl-CoA. Succinyl-CoA + Acetoacetate <=> Succinate + Acetoacetyl-CoA (R00410, EC 2.8.3.5). Catalysed by 3-oxoacid CoA-transferase subunit A: SMD14_02750, SMD14_07170; 3-oxoacid CoA-transferase subunit B: SMD14_02745, SMD14_07175.
* Propan-2-ol <=> Acetone. Propan-2-ol + NAD+ <=> Acetone + NADH + H+ (R10703, EC 1.1.1.-). Catalysed by NAD+-dependent secondary alcohol dehydrogenase Adh1: SMD14_05270.
* Succinate <=> Fumarate. Quinone + Succinate <=> Hydroquinone + Fumarate (R02164, EC 1.3.5.1). Catalysed by succinate dehydrogenase flavoprotein subunit: sdhA (SMD14_06010); succinate dehydrogenase iron-sulfur subunit: SMD14_06005; succinate dehydrogenase cytochrome b subunit: sdhC (SMD14_06020); succinate dehydrogenase membrane anchor subunit: SMD14_06015.
* (R)-Malate <=> Pyruvate. (R)-Malate + NAD+ <=> Pyruvate + CO2 + NADH + H+ (R00215, EC 1.1.1.83). Catalysed by tartrate dehydrogenase/decarboxylase / D-malate dehydrogenase: SMD14_09320.
* Pyruvate => (S)-2-Acetolactate. (S)-2-Acetolactate + CO2 <=> 2 Pyruvate (R00226, EC 2.2.1.6). Catalysed by acetolactate synthase I/II/III large subunit: SMD14_00380, SMD14_03405, SMD14_04370, SMD14_08830, SMD14_12325; acetolactate synthase I/III small subunit: ilvN (SMD14_12320).
* Crotonoyl-CoA <=> (S)-3-Hydroxybutanoyl-CoA. (S)-3-Hydroxybutanoyl-CoA <=> Crotonoyl-CoA + H2O (R03026, EC 4.2.1.17). Catalysed by enoyl-CoA hydratase: SMD14_00410, SMD14_02685.
* (S)-3-Hydroxybutanoyl-CoA <=> Acetoacetyl-CoA. (S)-3-Hydroxybutanoyl-CoA + NADP+ <=> Acetoacetyl-CoA + NADPH + H+ (R01976, EC 1.1.1.157). Catalysed by 3-hydroxybutyryl-CoA dehydrogenase: SMD14_10675, SMD14_16255, SMD14_17770.
* Maleic acid <=> Fumarate (R01087, EC 5.2.1.1). Catalysed by maleate isomerase: SMD14_00190, SMD14_05445, SMD14_19745.
* 2-Hydroxyglutarate <=> 2-Hydroxyglutaryl-CoA. Acetyl-CoA + 2-Hydroxyglutarate <=> Acetate + 2-Hydroxyglutaryl-CoA (R04000, EC 2.8.3.12). Catalysed by glutaconate CoA-transferase, subunit A: SMD14_17835; glutaconate CoA-transferase, subunit B: SMD14_17840.
